Regulon: HL.SW.v1.0.G033740 targets
Species: Humulus lupulus
Database: PlantRegMap
Method: promoter scan with the factor's binding motif, no further support

Genes with the motif in their promoter (848):
HL.SW.v1.0.G024112, HL.SW.v1.0.G008776, HL.SW.v1.0.G007433, HL.SW.v1.0.G014475, HL.SW.v1.0.G015913, HL.SW.v1.0.G000598, HL.SW.v1.0.G034380, HL.SW.v1.0.G036842, HL.SW.v1.0.G018607, HL.SW.v1.0.G009062, HL.SW.v1.0.G023932, HL.SW.v1.0.G007956, HL.SW.v1.0.G022969, HL.SW.v1.0.G024699, HL.SW.v1.0.G010376, HL.SW.v1.0.G042127, HL.SW.v1.0.G002663, HL.SW.v1.0.G029097, HL.SW.v1.0.G001449, HL.SW.v1.0.G041083, HL.SW.v1.0.G015017, HL.SW.v1.0.G025743, HL.SW.v1.0.G000480, HL.SW.v1.0.G001320, HL.SW.v1.0.G011070,
HL.SW.v1.0.G006083, HL.SW.v1.0.G002000, HL.SW.v1.0.G029522, HL.SW.v1.0.G043127, HL.SW.v1.0.G029007, HL.SW.v1.0.G037401, HL.SW.v1.0.G025083, HL.SW.v1.0.G025162, HL.SW.v1.0.G005768, HL.SW.v1.0.G040741, HL.SW.v1.0.G033401, HL.SW.v1.0.G030582, HL.SW.v1.0.G016700, HL.SW.v1.0.G006075, HL.SW.v1.0.G011146, HL.SW.v1.0.G001856, HL.SW.v1.0.G012974, HL.SW.v1.0.G014543, HL.SW.v1.0.G009450, HL.SW.v1.0.G009403, HL.SW.v1.0.G044463, HL.SW.v1.0.G013775, HL.SW.v1.0.G016967, HL.SW.v1.0.G031166, HL.SW.v1.0.G011829,
HL.SW.v1.0.G042801, HL.SW.v1.0.G005622, HL.SW.v1.0.G016957, HL.SW.v1.0.G011526, HL.SW.v1.0.G040514, HL.SW.v1.0.G006133, HL.SW.v1.0.G003835, HL.SW.v1.0.G018489, HL.SW.v1.0.G040214, HL.SW.v1.0.G017277, HL.SW.v1.0.G005204, HL.SW.v1.0.G023091, HL.SW.v1.0.G045788, HL.SW.v1.0.G003955, HL.SW.v1.0.G028882, HL.SW.v1.0.G000966, HL.SW.v1.0.G010646, HL.SW.v1.0.G008489, HL.SW.v1.0.G030613, HL.SW.v1.0.G043013, HL.SW.v1.0.G041759, HL.SW.v1.0.G039798, HL.SW.v1.0.G016593, HL.SW.v1.0.G038796, HL.SW.v1.0.G035753,
HL.SW.v1.0.G040046, HL.SW.v1.0.G017642, HL.SW.v1.0.G038776, HL.SW.v1.0.G037724, HL.SW.v1.0.G021748, HL.SW.v1.0.G019456, HL.SW.v1.0.G007919, HL.SW.v1.0.G015168, HL.SW.v1.0.G024255, HL.SW.v1.0.G014278, HL.SW.v1.0.G037206, HL.SW.v1.0.G013878, HL.SW.v1.0.G032970, HL.SW.v1.0.G005948, HL.SW.v1.0.G011182, HL.SW.v1.0.G027947, HL.SW.v1.0.G014054, HL.SW.v1.0.G034634, HL.SW.v1.0.G026072, HL.SW.v1.0.G014551, HL.SW.v1.0.G030395, HL.SW.v1.0.G027532, HL.SW.v1.0.G000661, HL.SW.v1.0.G014844, HL.SW.v1.0.G038580,
HL.SW.v1.0.G011994, HL.SW.v1.0.G023478, HL.SW.v1.0.G042885, HL.SW.v1.0.G001975, HL.SW.v1.0.G021301, HL.SW.v1.0.G000023, HL.SW.v1.0.G039797, HL.SW.v1.0.G031419, HL.SW.v1.0.G031643, HL.SW.v1.0.G025152, HL.SW.v1.0.G032760, HL.SW.v1.0.G031651, HL.SW.v1.0.G029196, HL.SW.v1.0.G013757, HL.SW.v1.0.G025944, HL.SW.v1.0.G006421, HL.SW.v1.0.G000120, HL.SW.v1.0.G001710, HL.SW.v1.0.G015390, HL.SW.v1.0.G007259, HL.SW.v1.0.G028330, HL.SW.v1.0.G004969, HL.SW.v1.0.G012575, HL.SW.v1.0.G028301, HL.SW.v1.0.G000835,
HL.SW.v1.0.G029910, HL.SW.v1.0.G044843, HL.SW.v1.0.G004540, HL.SW.v1.0.G016488, HL.SW.v1.0.G008998, HL.SW.v1.0.G019808, HL.SW.v1.0.G033434, HL.SW.v1.0.G018192, HL.SW.v1.0.G042550, HL.SW.v1.0.G006364, HL.SW.v1.0.G034130, HL.SW.v1.0.G032974, HL.SW.v1.0.G011671, HL.SW.v1.0.G006258, HL.SW.v1.0.G037072, HL.SW.v1.0.G032971, HL.SW.v1.0.G043356, HL.SW.v1.0.G036906, HL.SW.v1.0.G036828, HL.SW.v1.0.G007633, HL.SW.v1.0.G016197, HL.SW.v1.0.G015436, HL.SW.v1.0.G029358, HL.SW.v1.0.G001718, HL.SW.v1.0.G018830,
HL.SW.v1.0.G042436, HL.SW.v1.0.G011466, HL.SW.v1.0.G027572, HL.SW.v1.0.G024201, HL.SW.v1.0.G035165, HL.SW.v1.0.G038144, HL.SW.v1.0.G025250, HL.SW.v1.0.G045692, HL.SW.v1.0.G045605, HL.SW.v1.0.G040148, HL.SW.v1.0.G044195, HL.SW.v1.0.G035957, HL.SW.v1.0.G041417, HL.SW.v1.0.G025206, HL.SW.v1.0.G042028, HL.SW.v1.0.G039508, HL.SW.v1.0.G021278, HL.SW.v1.0.G020470, HL.SW.v1.0.G036750, HL.SW.v1.0.G041062, HL.SW.v1.0.G037904, HL.SW.v1.0.G005453, HL.SW.v1.0.G036561, HL.SW.v1.0.G029669, HL.SW.v1.0.G022179,
HL.SW.v1.0.G036734, HL.SW.v1.0.G006649, HL.SW.v1.0.G009618, HL.SW.v1.0.G005885, HL.SW.v1.0.G026714, HL.SW.v1.0.G026430, HL.SW.v1.0.G008308, HL.SW.v1.0.G024649, HL.SW.v1.0.G033151, HL.SW.v1.0.G004553, HL.SW.v1.0.G002495, HL.SW.v1.0.G031031, HL.SW.v1.0.G035166, HL.SW.v1.0.G016126, HL.SW.v1.0.G030030, HL.SW.v1.0.G034415, HL.SW.v1.0.G039015, HL.SW.v1.0.G025479, HL.SW.v1.0.G024294, HL.SW.v1.0.G001648, HL.SW.v1.0.G020982, HL.SW.v1.0.G001380, HL.SW.v1.0.G008978, HL.SW.v1.0.G014465, HL.SW.v1.0.G000504,
HL.SW.v1.0.G039136, HL.SW.v1.0.G010804, HL.SW.v1.0.G036469, HL.SW.v1.0.G016618, HL.SW.v1.0.G021436, HL.SW.v1.0.G009766, HL.SW.v1.0.G022704, HL.SW.v1.0.G010199, HL.SW.v1.0.G044652, HL.SW.v1.0.G035260, HL.SW.v1.0.G018422, HL.SW.v1.0.G019177, HL.SW.v1.0.G025725, HL.SW.v1.0.G029690, HL.SW.v1.0.G018559, HL.SW.v1.0.G039721, HL.SW.v1.0.G014189, HL.SW.v1.0.G012832, HL.SW.v1.0.G032784, HL.SW.v1.0.G042388, HL.SW.v1.0.G009954, HL.SW.v1.0.G041020, HL.SW.v1.0.G027658, HL.SW.v1.0.G039037, HL.SW.v1.0.G038222,
HL.SW.v1.0.G021077, HL.SW.v1.0.G026399, HL.SW.v1.0.G011106, HL.SW.v1.0.G026924, HL.SW.v1.0.G012493, HL.SW.v1.0.G039898, HL.SW.v1.0.G001630, HL.SW.v1.0.G026789, HL.SW.v1.0.G010353, HL.SW.v1.0.G021570, HL.SW.v1.0.G039422, HL.SW.v1.0.G009107, HL.SW.v1.0.G007054, HL.SW.v1.0.G001711, HL.SW.v1.0.G026479, HL.SW.v1.0.G007073, HL.SW.v1.0.G009899, HL.SW.v1.0.G012383, HL.SW.v1.0.G033507, HL.SW.v1.0.G029561, HL.SW.v1.0.G032670, HL.SW.v1.0.G005220, HL.SW.v1.0.G025612, HL.SW.v1.0.G009349, HL.SW.v1.0.G039709,
HL.SW.v1.0.G029293, HL.SW.v1.0.G005543, HL.SW.v1.0.G044502, HL.SW.v1.0.G040309, HL.SW.v1.0.G014200, HL.SW.v1.0.G023333, HL.SW.v1.0.G024751, HL.SW.v1.0.G013638, HL.SW.v1.0.G022225, HL.SW.v1.0.G003806, HL.SW.v1.0.G019635, HL.SW.v1.0.G035414, HL.SW.v1.0.G040264, HL.SW.v1.0.G041507, HL.SW.v1.0.G020751, HL.SW.v1.0.G011830, HL.SW.v1.0.G029751, HL.SW.v1.0.G046413, HL.SW.v1.0.G017797, HL.SW.v1.0.G038297, HL.SW.v1.0.G044739, HL.SW.v1.0.G013192, HL.SW.v1.0.G005209, HL.SW.v1.0.G009731, HL.SW.v1.0.G032639,
HL.SW.v1.0.G021121, HL.SW.v1.0.G022100, HL.SW.v1.0.G004402, HL.SW.v1.0.G000789, HL.SW.v1.0.G037739, HL.SW.v1.0.G013631, HL.SW.v1.0.G031570, HL.SW.v1.0.G010978, HL.SW.v1.0.G041228, HL.SW.v1.0.G013927, HL.SW.v1.0.G041216, HL.SW.v1.0.G015288, HL.SW.v1.0.G002030, HL.SW.v1.0.G021962, HL.SW.v1.0.G019660, HL.SW.v1.0.G020231, HL.SW.v1.0.G027898, HL.SW.v1.0.G045425, HL.SW.v1.0.G024444, HL.SW.v1.0.G029415, HL.SW.v1.0.G020000, HL.SW.v1.0.G033340, HL.SW.v1.0.G001219, HL.SW.v1.0.G036759, HL.SW.v1.0.G012024,
HL.SW.v1.0.G009238, HL.SW.v1.0.G018713, HL.SW.v1.0.G017379, HL.SW.v1.0.G031225, HL.SW.v1.0.G043078, HL.SW.v1.0.G029416, HL.SW.v1.0.G013675, HL.SW.v1.0.G002414, HL.SW.v1.0.G004607, HL.SW.v1.0.G001132, HL.SW.v1.0.G036223, HL.SW.v1.0.G030892, HL.SW.v1.0.G018096, HL.SW.v1.0.G039601, HL.SW.v1.0.G045575, HL.SW.v1.0.G014884, HL.SW.v1.0.G041829, HL.SW.v1.0.G026503, HL.SW.v1.0.G019085, HL.SW.v1.0.G012982, HL.SW.v1.0.G013582, HL.SW.v1.0.G019092, HL.SW.v1.0.G018392, HL.SW.v1.0.G020622, HL.SW.v1.0.G008097,
HL.SW.v1.0.G001533, HL.SW.v1.0.G018284, HL.SW.v1.0.G045296, HL.SW.v1.0.G009157, HL.SW.v1.0.G009537, HL.SW.v1.0.G016018, HL.SW.v1.0.G045258, HL.SW.v1.0.G024165, HL.SW.v1.0.G042510, HL.SW.v1.0.G044158, HL.SW.v1.0.G008472, HL.SW.v1.0.G013843, HL.SW.v1.0.G004555, HL.SW.v1.0.G001175, HL.SW.v1.0.G035916, HL.SW.v1.0.G026814, HL.SW.v1.0.G026312, HL.SW.v1.0.G023190, HL.SW.v1.0.G044099, HL.SW.v1.0.G004707, HL.SW.v1.0.G018776, HL.SW.v1.0.G005410, HL.SW.v1.0.G021934, HL.SW.v1.0.G044576, HL.SW.v1.0.G046087,
HL.SW.v1.0.G013223, HL.SW.v1.0.G004432, HL.SW.v1.0.G014545, HL.SW.v1.0.G003799, HL.SW.v1.0.G027367, HL.SW.v1.0.G020778, HL.SW.v1.0.G019564, HL.SW.v1.0.G039656, HL.SW.v1.0.G012332, HL.SW.v1.0.G008686, HL.SW.v1.0.G014825, HL.SW.v1.0.G005060, HL.SW.v1.0.G014978, HL.SW.v1.0.G020018, HL.SW.v1.0.G000235, HL.SW.v1.0.G023912, HL.SW.v1.0.G042708, HL.SW.v1.0.G028266, HL.SW.v1.0.G019702, HL.SW.v1.0.G002536, HL.SW.v1.0.G037916, HL.SW.v1.0.G021197, HL.SW.v1.0.G009597, HL.SW.v1.0.G041305, HL.SW.v1.0.G037245,
HL.SW.v1.0.G039313, HL.SW.v1.0.G024687, HL.SW.v1.0.G009474, HL.SW.v1.0.G034723, HL.SW.v1.0.G029143, HL.SW.v1.0.G020048, HL.SW.v1.0.G045403, HL.SW.v1.0.G018736, HL.SW.v1.0.G007559, HL.SW.v1.0.G040092, HL.SW.v1.0.G007980, HL.SW.v1.0.G030433, HL.SW.v1.0.G013806, HL.SW.v1.0.G005427, HL.SW.v1.0.G046335, HL.SW.v1.0.G046538, HL.SW.v1.0.G034719, HL.SW.v1.0.G018126, HL.SW.v1.0.G013543, HL.SW.v1.0.G045777, HL.SW.v1.0.G028672, HL.SW.v1.0.G011705, HL.SW.v1.0.G007806, HL.SW.v1.0.G023503, HL.SW.v1.0.G043076,
HL.SW.v1.0.G017301, HL.SW.v1.0.G026508, HL.SW.v1.0.G035254, HL.SW.v1.0.G014168, HL.SW.v1.0.G033280, HL.SW.v1.0.G038341, HL.SW.v1.0.G014885, HL.SW.v1.0.G026758, HL.SW.v1.0.G002426, HL.SW.v1.0.G017749, HL.SW.v1.0.G019883, HL.SW.v1.0.G028574, HL.SW.v1.0.G046050, HL.SW.v1.0.G027061, HL.SW.v1.0.G023185, HL.SW.v1.0.G029886, HL.SW.v1.0.G043640, HL.SW.v1.0.G026452, HL.SW.v1.0.G044172, HL.SW.v1.0.G016832, HL.SW.v1.0.G000212, HL.SW.v1.0.G039028, HL.SW.v1.0.G023257, HL.SW.v1.0.G026464, HL.SW.v1.0.G011206,
HL.SW.v1.0.G020308, HL.SW.v1.0.G029737, HL.SW.v1.0.G039977, HL.SW.v1.0.G039196, HL.SW.v1.0.G003994, HL.SW.v1.0.G044901, HL.SW.v1.0.G016363, HL.SW.v1.0.G044136, HL.SW.v1.0.G007734, HL.SW.v1.0.G011805, HL.SW.v1.0.G027538, HL.SW.v1.0.G034615, HL.SW.v1.0.G009738, HL.SW.v1.0.G041870, HL.SW.v1.0.G042926, HL.SW.v1.0.G002229, HL.SW.v1.0.G040868, HL.SW.v1.0.G003537, HL.SW.v1.0.G023789, HL.SW.v1.0.G010751, HL.SW.v1.0.G032617, HL.SW.v1.0.G025580, HL.SW.v1.0.G004914, HL.SW.v1.0.G023465, HL.SW.v1.0.G010032,
HL.SW.v1.0.G005684, HL.SW.v1.0.G025326, HL.SW.v1.0.G035455, HL.SW.v1.0.G042673, HL.SW.v1.0.G014639, HL.SW.v1.0.G020196, HL.SW.v1.0.G038524, HL.SW.v1.0.G017914, HL.SW.v1.0.G034248, HL.SW.v1.0.G016892, HL.SW.v1.0.G036761, HL.SW.v1.0.G030403, HL.SW.v1.0.G011454, HL.SW.v1.0.G018947, HL.SW.v1.0.G008979, HL.SW.v1.0.G019043, HL.SW.v1.0.G007272, HL.SW.v1.0.G006497, HL.SW.v1.0.G039749, HL.SW.v1.0.G005202, HL.SW.v1.0.G026020, HL.SW.v1.0.G037318, HL.SW.v1.0.G032251, HL.SW.v1.0.G032046, HL.SW.v1.0.G013466,
HL.SW.v1.0.G016064, HL.SW.v1.0.G035867, HL.SW.v1.0.G005034, HL.SW.v1.0.G017041, HL.SW.v1.0.G040009, HL.SW.v1.0.G015720, HL.SW.v1.0.G020666, HL.SW.v1.0.G038295, HL.SW.v1.0.G018241, HL.SW.v1.0.G002788, HL.SW.v1.0.G001009, HL.SW.v1.0.G023683, HL.SW.v1.0.G006758, HL.SW.v1.0.G014101, HL.SW.v1.0.G042448, HL.SW.v1.0.G041151, HL.SW.v1.0.G045566, HL.SW.v1.0.G021055, HL.SW.v1.0.G004674, HL.SW.v1.0.G025451, HL.SW.v1.0.G045755, HL.SW.v1.0.G016766, HL.SW.v1.0.G041729, HL.SW.v1.0.G000685, HL.SW.v1.0.G032740,
HL.SW.v1.0.G017412, HL.SW.v1.0.G038932, HL.SW.v1.0.G046529, HL.SW.v1.0.G030146, HL.SW.v1.0.G028786, HL.SW.v1.0.G021513, HL.SW.v1.0.G042738, HL.SW.v1.0.G036928, HL.SW.v1.0.G031942, HL.SW.v1.0.G041380, HL.SW.v1.0.G039239, HL.SW.v1.0.G005463, HL.SW.v1.0.G034278, HL.SW.v1.0.G038219, HL.SW.v1.0.G022423, HL.SW.v1.0.G020933, HL.SW.v1.0.G016985, HL.SW.v1.0.G012464, HL.SW.v1.0.G001331, HL.SW.v1.0.G016383, HL.SW.v1.0.G034591, HL.SW.v1.0.G028255, HL.SW.v1.0.G038790, HL.SW.v1.0.G007252, HL.SW.v1.0.G037503,
HL.SW.v1.0.G032499, HL.SW.v1.0.G021904, HL.SW.v1.0.G016477, HL.SW.v1.0.G018097, HL.SW.v1.0.G039707, HL.SW.v1.0.G019996, HL.SW.v1.0.G007075, HL.SW.v1.0.G007935, HL.SW.v1.0.G039036, HL.SW.v1.0.G007990, HL.SW.v1.0.G013006, HL.SW.v1.0.G026788, HL.SW.v1.0.G041867, HL.SW.v1.0.G004815, HL.SW.v1.0.G033640, HL.SW.v1.0.G027008, HL.SW.v1.0.G039295, HL.SW.v1.0.G037910, HL.SW.v1.0.G044522, HL.SW.v1.0.G045574, HL.SW.v1.0.G027730, HL.SW.v1.0.G036086, HL.SW.v1.0.G033692, HL.SW.v1.0.G000213, HL.SW.v1.0.G033209,
HL.SW.v1.0.G044288, HL.SW.v1.0.G007096, HL.SW.v1.0.G030318, HL.SW.v1.0.G029818, HL.SW.v1.0.G003751, HL.SW.v1.0.G017837, HL.SW.v1.0.G043397, HL.SW.v1.0.G017976, HL.SW.v1.0.G021623, HL.SW.v1.0.G004806, HL.SW.v1.0.G032158, HL.SW.v1.0.G034752, HL.SW.v1.0.G008863, HL.SW.v1.0.G014560, HL.SW.v1.0.G045035, HL.SW.v1.0.G007534, HL.SW.v1.0.G024223, HL.SW.v1.0.G015158, HL.SW.v1.0.G025797, HL.SW.v1.0.G030519, HL.SW.v1.0.G026169, HL.SW.v1.0.G004373, HL.SW.v1.0.G042930, HL.SW.v1.0.G027118, HL.SW.v1.0.G018450,
HL.SW.v1.0.G036141, HL.SW.v1.0.G003337, HL.SW.v1.0.G040447, HL.SW.v1.0.G019162, HL.SW.v1.0.G042631, HL.SW.v1.0.G001931, HL.SW.v1.0.G024583, HL.SW.v1.0.G040055, HL.SW.v1.0.G032813, HL.SW.v1.0.G015307, HL.SW.v1.0.G039264, HL.SW.v1.0.G010352, HL.SW.v1.0.G008847, HL.SW.v1.0.G000075, HL.SW.v1.0.G039897, HL.SW.v1.0.G023966, HL.SW.v1.0.G010054, HL.SW.v1.0.G001999, HL.SW.v1.0.G044945, HL.SW.v1.0.G019832, HL.SW.v1.0.G019647, HL.SW.v1.0.G030397, HL.SW.v1.0.G014013, HL.SW.v1.0.G026085, HL.SW.v1.0.G014221,
HL.SW.v1.0.G016554, HL.SW.v1.0.G028249, HL.SW.v1.0.G032884, HL.SW.v1.0.G011920, HL.SW.v1.0.G015849, HL.SW.v1.0.G040518, HL.SW.v1.0.G021452, HL.SW.v1.0.G000861, HL.SW.v1.0.G015586, HL.SW.v1.0.G030674, HL.SW.v1.0.G012204, HL.SW.v1.0.G039000, HL.SW.v1.0.G015746, HL.SW.v1.0.G038033, HL.SW.v1.0.G045610, HL.SW.v1.0.G041812, HL.SW.v1.0.G021652, HL.SW.v1.0.G021608, HL.SW.v1.0.G019931, HL.SW.v1.0.G027593, HL.SW.v1.0.G040398, HL.SW.v1.0.G000347, HL.SW.v1.0.G006383, HL.SW.v1.0.G045461, HL.SW.v1.0.G036279,
HL.SW.v1.0.G010648, HL.SW.v1.0.G003433, HL.SW.v1.0.G044369, HL.SW.v1.0.G034759, HL.SW.v1.0.G022854, HL.SW.v1.0.G035267, HL.SW.v1.0.G033386, HL.SW.v1.0.G035227, HL.SW.v1.0.G001872, HL.SW.v1.0.G004837, HL.SW.v1.0.G045297, HL.SW.v1.0.G042000, HL.SW.v1.0.G001851, HL.SW.v1.0.G025029, HL.SW.v1.0.G005717, HL.SW.v1.0.G002690, HL.SW.v1.0.G006201, HL.SW.v1.0.G034923, HL.SW.v1.0.G005228, HL.SW.v1.0.G039952, HL.SW.v1.0.G017416, HL.SW.v1.0.G019823, HL.SW.v1.0.G022625, HL.SW.v1.0.G016773, HL.SW.v1.0.G019979,
HL.SW.v1.0.G025486, HL.SW.v1.0.G030473, HL.SW.v1.0.G037187, HL.SW.v1.0.G031714, HL.SW.v1.0.G034419, HL.SW.v1.0.G016951, HL.SW.v1.0.G025401, HL.SW.v1.0.G032341, HL.SW.v1.0.G005137, HL.SW.v1.0.G029940, HL.SW.v1.0.G024001, HL.SW.v1.0.G036453, HL.SW.v1.0.G024292, HL.SW.v1.0.G013009, HL.SW.v1.0.G022805, HL.SW.v1.0.G020593, HL.SW.v1.0.G005200, HL.SW.v1.0.G031212, HL.SW.v1.0.G032969, HL.SW.v1.0.G042046, HL.SW.v1.0.G039793, HL.SW.v1.0.G016803, HL.SW.v1.0.G005950, HL.SW.v1.0.G016968, HL.SW.v1.0.G023474,
HL.SW.v1.0.G023573, HL.SW.v1.0.G003582, HL.SW.v1.0.G035587, HL.SW.v1.0.G030044, HL.SW.v1.0.G032104, HL.SW.v1.0.G014782, HL.SW.v1.0.G028157, HL.SW.v1.0.G024727, HL.SW.v1.0.G021958, HL.SW.v1.0.G003346, HL.SW.v1.0.G034300, HL.SW.v1.0.G000387, HL.SW.v1.0.G008864, HL.SW.v1.0.G044418, HL.SW.v1.0.G042111, HL.SW.v1.0.G038533, HL.SW.v1.0.G046069, HL.SW.v1.0.G042942, HL.SW.v1.0.G010809, HL.SW.v1.0.G019543, HL.SW.v1.0.G045284, HL.SW.v1.0.G041134, HL.SW.v1.0.G045240, HL.SW.v1.0.G029038, HL.SW.v1.0.G015325,
HL.SW.v1.0.G025647, HL.SW.v1.0.G005584, HL.SW.v1.0.G036064, HL.SW.v1.0.G040783, HL.SW.v1.0.G030995, HL.SW.v1.0.G037966, HL.SW.v1.0.G000828, HL.SW.v1.0.G029441, HL.SW.v1.0.G000618, HL.SW.v1.0.G040204, HL.SW.v1.0.G033976, HL.SW.v1.0.G040135, HL.SW.v1.0.G030208, HL.SW.v1.0.G027927, HL.SW.v1.0.G039580, HL.SW.v1.0.G020154, HL.SW.v1.0.G036478, HL.SW.v1.0.G029444, HL.SW.v1.0.G008802, HL.SW.v1.0.G043474, HL.SW.v1.0.G038594, HL.SW.v1.0.G017140, HL.SW.v1.0.G018210, HL.SW.v1.0.G010535, HL.SW.v1.0.G038847,
HL.SW.v1.0.G000910, HL.SW.v1.0.G014745, HL.SW.v1.0.G038363, HL.SW.v1.0.G044466, HL.SW.v1.0.G025643, HL.SW.v1.0.G031487, HL.SW.v1.0.G002563, HL.SW.v1.0.G003881, HL.SW.v1.0.G006503, HL.SW.v1.0.G038314, HL.SW.v1.0.G035855, HL.SW.v1.0.G024883, HL.SW.v1.0.G029643, HL.SW.v1.0.G002277, HL.SW.v1.0.G017678, HL.SW.v1.0.G015983, HL.SW.v1.0.G024169, HL.SW.v1.0.G024471, HL.SW.v1.0.G000184, HL.SW.v1.0.G035415, HL.SW.v1.0.G016192, HL.SW.v1.0.G012053, HL.SW.v1.0.G003336, HL.SW.v1.0.G035113, HL.SW.v1.0.G036085,
HL.SW.v1.0.G033584, HL.SW.v1.0.G004498, HL.SW.v1.0.G026211, HL.SW.v1.0.G036222, HL.SW.v1.0.G019678, HL.SW.v1.0.G037869, HL.SW.v1.0.G046725, HL.SW.v1.0.G010895, HL.SW.v1.0.G019596, HL.SW.v1.0.G014112, HL.SW.v1.0.G005304, HL.SW.v1.0.G005378, HL.SW.v1.0.G010781, HL.SW.v1.0.G024017, HL.SW.v1.0.G040001, HL.SW.v1.0.G046194, HL.SW.v1.0.G014649, HL.SW.v1.0.G046133, HL.SW.v1.0.G028131, HL.SW.v1.0.G011858, HL.SW.v1.0.G017842, HL.SW.v1.0.G019180, HL.SW.v1.0.G025380, HL.SW.v1.0.G027998, HL.SW.v1.0.G044315,
HL.SW.v1.0.G032710, HL.SW.v1.0.G018337, HL.SW.v1.0.G042820, HL.SW.v1.0.G016103, HL.SW.v1.0.G034553, HL.SW.v1.0.G036553, HL.SW.v1.0.G039268, HL.SW.v1.0.G014264, HL.SW.v1.0.G019676, HL.SW.v1.0.G004972, HL.SW.v1.0.G037407, HL.SW.v1.0.G021501, HL.SW.v1.0.G005995, HL.SW.v1.0.G015304, HL.SW.v1.0.G029255, HL.SW.v1.0.G033002, HL.SW.v1.0.G015038, HL.SW.v1.0.G020684, HL.SW.v1.0.G020777, HL.SW.v1.0.G016525, HL.SW.v1.0.G044019, HL.SW.v1.0.G039042, HL.SW.v1.0.G004876, HL.SW.v1.0.G011281, HL.SW.v1.0.G009534,
HL.SW.v1.0.G018285, HL.SW.v1.0.G031875, HL.SW.v1.0.G031149, HL.SW.v1.0.G037939, HL.SW.v1.0.G032548, HL.SW.v1.0.G023093, HL.SW.v1.0.G011002, HL.SW.v1.0.G023513, HL.SW.v1.0.G009167, HL.SW.v1.0.G019005, HL.SW.v1.0.G016519, HL.SW.v1.0.G016704, HL.SW.v1.0.G020540, HL.SW.v1.0.G037150, HL.SW.v1.0.G010143, HL.SW.v1.0.G023930, HL.SW.v1.0.G034785, HL.SW.v1.0.G046532, HL.SW.v1.0.G013555, HL.SW.v1.0.G030216, HL.SW.v1.0.G015530, HL.SW.v1.0.G018549, HL.SW.v1.0.G040436, HL.SW.v1.0.G014256, HL.SW.v1.0.G011640,
HL.SW.v1.0.G007224, HL.SW.v1.0.G026024, HL.SW.v1.0.G032041, HL.SW.v1.0.G001398, HL.SW.v1.0.G002985, HL.SW.v1.0.G016592, HL.SW.v1.0.G021428, HL.SW.v1.0.G021817, HL.SW.v1.0.G041307, HL.SW.v1.0.G037385, HL.SW.v1.0.G019044, HL.SW.v1.0.G020994, HL.SW.v1.0.G045883, HL.SW.v1.0.G018306, HL.SW.v1.0.G023962, HL.SW.v1.0.G020403, HL.SW.v1.0.G021563, HL.SW.v1.0.G010325, HL.SW.v1.0.G038391, HL.SW.v1.0.G007512, HL.SW.v1.0.G012467, HL.SW.v1.0.G029089, HL.SW.v1.0.G000870
